A KEGG organism pathway
Organism: Tupaia chinensis (Chinese tree shrew) (Eukaryotes > Animals > Mammals > Scandentia)
The steps and any description are KEGG's general ones. This genome's genes are matched to them by orthology.

[Genes]
* POLE3 (102483842): DNA polymerase epsilon 3, accessory subunit [K02326; EC 2.7.7.7]
* RUVBL1 (102481992): RuvB like AAA ATPase 1 [K04499; EC 5.6.2.4]
* UCHL5 (102497774): ubiquitin C-terminal hydrolase L5 [K05610; EC 3.4.19.12]
* ACTB (102479926): actin beta [K05692]
* ACTG1 (102498431): actin gamma 1 [K05692]
* HDAC1 (102468100): histone deacetylase 1 [K06067; EC 3.5.1.98]
* HDAC2 (102503291): histone deacetylase 2 [K06067; EC 3.5.1.98]
* TRRAP (102491714): transformation/transcription domain associated protein [K08874]
* YY2 (102475042): YY2 transcription factor [K09201]
* YY1 (102499832): YY1 transcription factor [K09201]
* RBBP4 (102500761): RB binding protein 4, chromatin remodeling factor [K10752]
* 102467852: histone H2A [K11251]
* H2AX (102468315): histone H2A [K11251]
* H2AL3 (102469323): histone H2A [K11251]
* 102470800: histone H2A [K11251]
* 102471640: histone H2A [K11251]
* H2AC25 (102473662): histone H2A [K11251]
* 102474061: histone H2A [K11251]
* 102474915: histone H2A [K11251]
* MACROH2A1 (102475513): histone H2A [K11251]
* H2AZ1 (102477891): histone H2A [K11251]
* 102481923: histone H2A [K11251]
* 102482169: histone H2A [K11251]
* 102484974: histone H2A [K11251]
* 102487982: histone H2A [K11251]
* 102488409: histone H2A [K11251]
* 102488914: histone H2A [K11251]
* 102490749: histone H2A [K11251]
* MACROH2A2 (102491433): histone H2A [K11251]
* H2AJ (102494514): histone H2A [K11251]
* 102495538: histone H2A [K11251]
* H2AZ2 (102497534): histone H2A [K11251]
* 102499340: histone H2A [K11251]
* 102501082: histone H2A [K11251]
* 102503193: histone H2A [K11251]
* 106734061: histone H2A [K11251]
* 106735339: histone H2A [K11251]
* KAT5 (102478867): lysine acetyltransferase 5 [K11304; EC 2.3.1.48]
* ING3 (102490870): inhibitor of growth protein 3 [K11319]
* BRD8 (102492030): bromodomain-containing protein 8 [K11321]
* EPC2 (102485647): enhancer of polycomb-like protein [K11322]
* EPC1 (102487478): enhancer of polycomb-like protein [K11322]
* DMAP1 (102492586): DNA methyltransferase 1-associated protein 1 [K11324]
* RUVBL2 (102468962): RuvB like AAA ATPase 2 [K11338; EC 5.6.2.3]
* MORF4L1 (102481753): mortality factor 4-like protein 1 [K11339]
* 102495180: mortality factor 4-like protein 1 [K11339]
* ACTL6A (102484573): actin like 6A [K11340]
* YEATS4 (102467988): YEATS domain-containing protein 4 [K11341]
* MORF4L2 (102489050): mortality factor 4-like protein 2 [K11342]
* MRGBP (102476611): MRG-binding protein [K11343]
* MEAF6 (102488997): chromatin modification-related protein EAF6 [K11344]
* MBD2 (102481344): methyl-CpG-binding domain protein 2 [K11590]
* MBD3 (102472598): methyl-CpG-binding domain protein 3 [K11591]
* CHD3 (102498626): chromodomain-helicase-DNA-binding protein 3 [K11642; EC 5.6.2.-]
* CHD4 (102476915): chromodomain-helicase-DNA-binding protein 4 [K11643; EC 5.6.2.-]
* SMARCA4 (102472217): SWI/SNF related, matrix associated, actin dependent regulator of chromatin, subfamily a, member 4 [K11647; EC 5.6.2.-]
* SMARCA2 (102478173): SWI/SNF related, matrix associated, actin dependent regulator of chromatin, subfamily a, member 2 [K11647; EC 5.6.2.-]
* SMARCB1 (102487868): SWI/SNF related, matrix associated, actin dependent regulator of chromatin, subfamily b, member 1 [K11648]
* SMARCC2 (102492549): SWI/SNF related, matrix associated, actin dependent regulator of chromatin subfamily c member 2 [K11649]
* SMARCC1 (102493020): SWI/SNF related, matrix associated, actin dependent regulator of chromatin subfamily c member 1 [K11649]
* SMARCD1 (102475242): SWI/SNF related, matrix associated, actin dependent regulator of chromatin, subfamily d, member 1 [K11650]
* SMARCD2 (102494041): SWI/SNF related, matrix associated, actin dependent regulator of chromatin, subfamily d, member 2 [K11650]
* SMARCD3 (102501247): SWI/SNF related, matrix associated, actin dependent regulator of chromatin, subfamily d, member 3 [K11650]
* SMARCE1 (102501022): SWI/SNF related, matrix associated, actin dependent regulator of chromatin, subfamily e, member 1 [K11651]
* ACTL6B (102477916): actin like 6B [K11652]
* ARID1B (102467923): AT-rich interaction domain 1B [K11653]
* ARID1A (102485388): AT-rich interaction domain 1A [K11653]
* SMARCA5 (102499522): SWI/SNF related, matrix associated, actin dependent regulator of chromatin, subfamily a, member 5 [K11654; EC 5.6.2.-]
* BAZ1A (102488541): bromodomain adjacent to zinc finger domain protein 1A [K11655]
* CHRAC1 (102486871): chromatin accessibility complex protein 1 [K11656]
* RSF1 (102493485): remodeling and spacing factor 1 [K11657]
* BAZ1B (102487293): bromodomain adjacent to zinc finger domain protein 1B [K11658]
* RBBP7 (102487743): histone-binding protein RBBP7 [K11659]
* MTA1 (102480957): metastasis associated 1 [K11660]
* MTA3 (102485243): metastasis associated 1 family member 3 [K11660]
* MTA2 (102499222): metastasis associated 1 family member 2 [K11660]
* SRCAP (102499716): helicase SRCAP/SWR1 [K11661; EC 5.6.2.-]
* ACTR6 (102479764): ARP6 actin-related protein 6 homolog [K11662]
* ZNHIT1 (102476511): zinc finger HIT domain-containing protein 1 [K11663]
* VPS72 (102494641): vacuolar protein sorting-associated protein 72 [K11664]
* INO80 (102480481): chromatin-remodeling ATPase INO80 [K11665; EC 5.6.2.-]
* INO80B (102470581): INO80 complex subunit B [K11666]
* INO80C (102486587): INO80 complex subunit C [K11667]
* INO80D (102470769): INO80 complex subunit D [K11668]
* INO80E (102484289): INO80 complex subunit E [K11669]
* TFPT (102488048): TCF3 fusion partner [K11670]
* NFRKB (102487681): nuclear factor related to kappa-B-binding protein [K11671]
* ACTR5 (102501768): actin-related protein 5 [K11672]
* ACTR8 (102481004): actin-related protein 8 [K11673]
* MCRS1 (102492574): microspherule protein 1 [K11674]
* BRD7 (102497004): bromodomain containing 7 [K11723]
* SMARCA1 (102490316): SWI/SNF-related matrix-associated actin-dependent regulator of chromatin subfamily A member 1 [K11727; EC 5.6.2.-]
* BPTF (102501788): nucleosome-remodeling factor subunit BPTF [K11728]
* PBRM1 (102493831): polybromo 1 [K11757]
* ARID2 (102474832): AT-rich interaction domain 2 [K11765]
* DPF2 (102485158): zinc finger protein ubi-d4 [K13196]
* BAZ2A (102483078): bromodomain adjacent to zinc finger domain 2A [K15224]
* 102485456: protein SSXT [K15623]
* BRD9 (102497717): bromodomain-containing protein 9 [K22184]
* PHF10 (102480504): PHD finger protein 10 [K22197]
* DPF1 (102489031): double PHD fingers 1 [K22198]
* DPF3 (102491333): double PHD fingers 3 [K22198]
* GATAD2A (102469681): GATA zinc finger domain containing 2A [K23194]
* GATAD2B (102496480): GATA zinc finger domain containing 2B [K23194]
* PHF6 (102484097): PHD finger protein 6 [K23310]
* BACC1 (102491731): chromatin complexes subunit BAP18 [K23406]
* BCL7A (102473800): B-cell CLL/lymphoma 7 protein [K25605]
* BCL7B (102487711): B-cell CLL/lymphoma 7 protein [K25605]
* BCL7C (102494744): B-cell CLL/lymphoma 7 protein [K25605]
* BICRA (102502166): BRD4-interacting chromatin-remodeling complex-associated protein [K25612]
* CECR2 (102494132): cat eye syndrome critical region protein 2 [K25830]
* BAZ2B (102487282): bromodomain adjacent to zinc finger domain protein 2B [K26167]
* CDK2AP1 (102468713): cyclin-dependent kinase 2-associated protein 1 [K26454]

The pathway described above: ATP-dependent chromatin remodeling - Tupaia chinensis (Chinese tree shrew)
KEGG pathway tup03082
Class: Genetic Information Processing > Chromosome
